One subsystem of EMBL GEMs Asticcacaulis excentricus CB 48, a genome-scale metabolic model of Asticcacaulis excentricus CB 48: 5 reactions and 4 genes.
The model file names no subsystems; reactions are grouped by the subsystem or pathway that their identifiers have in BiGG, VMH, KEGG or MetaCyc, so a group may be only a fragment of its pathway.

reaction | equation | compartment | EC | gene rule | PMID
Dihydroxy acid dehydratase  2 3 dihydroxy 3 methylpentanoate | (R)-2,3-Dihydroxy-3-methylpentanoate => H2O + R 2 Oxo 3 methylpentanoate | cytosol | - | WP_013479238.1 | -
Isoleucine dehydrogenase | H2O + L-Isoleucine + NAD+ <=> H+ + NADH + Ammonium + R 2 Oxo 3 methylpentanoate | cytosol | 1.4.1.20, 1.4.1.9 | WP_013479525.1 | -
Histidinol phosphate transaminase | L-Glutamate + 3-(Imidazol-4-yl)-2-oxopropyl phosphate => 2-Oxoglutarate + H+ + L-Histidinol phosphate | cytosol | 2.6.1.9 | WP_013478020.1 | -
Ornithine carbamoyltransferase | Carbamoyl phosphate + L Ornithine <=> L-Citrulline + H+ + Phosphate | cytosol | 2.1.3.3 | WP_013478049.1 | -
5 deoxyribos 5 ylhomocysteinase | H2O + S-Ribosyl-L-homocysteine => L-Homocysteine + D-Ribose | cytosol | 4.4.1.21 | - | -

Genes: WP_013479238.1, WP_013478020.1, WP_013479525.1, WP_013478049.1

Subsystem: Amino acids and related molecules